Pathway: D-Amino acid metabolism - Chryseobacterium shandongense
KEGG pathway csha00470
Organism: Chryseobacterium shandongense (Prokaryotes > Bacteria > Bacteroidota > Chryseobacterium)
Derived from the reference map by orthology, which does not show that the pathway is active here.
Class: Metabolism > Metabolism of other amino acids

Reactions:
* D-Alanine => D-Alanyl-D-alanine. ATP + 2 D-Alanine <=> ADP + Orthophosphate + D-Alanyl-D-alanine (R01150, EC 6.3.2.4). Catalysed by D-alanine-D-alanine ligase: EG350_16650.
* D-Glutamate => UDP-N-acetylmuramoyl-L-alanyl-D-glutamate. ATP + UDP-N-acetylmuramoyl-L-alanine + D-Glutamate <=> ADP + Orthophosphate + UDP-N-acetylmuramoyl-L-alanyl-D-glutamate (R02783, EC 6.3.2.9). Catalysed by UDP-N-acetylmuramoylalanine--D-glutamate ligase: murD (EG350_19575).
* L-Glutamate <=> D-Glutamate (R00260, EC 5.1.1.3). Catalysed by glutamate racemase: EG350_16625.
* L-Ornithine <=> D-Ornithine (R00672, EC 5.1.1.12). Catalysed by ornithine racemase: EG350_11830.
* LL-2,6-Diaminoheptanedioate <=> meso-2,6-Diaminoheptanedioate (R02735, EC 5.1.1.7). Catalysed by diaminopimelate epimerase: EG350_12410.
* meso-2,6-Diaminoheptanedioate => L-Lysine. meso-2,6-Diaminoheptanedioate <=> L-Lysine + CO2 (R00451, EC 4.1.1.20). Catalysed by diaminopimelate decarboxylase: EG350_06225, lysA (EG350_19295).
